# Streptococcus mutans LMG 14558

Carbohydrate-active enzymes of this genome, by CAZy family (locus or protein name [GenBank protein]).
Taxonomy ID: 1309
Lineage: cellular organisms; Bacteria; Bacillati; Bacillota; Bacilli; Lactobacillales; Streptococcaceae; Streptococcus
Glycoside Hydrolases (GH) in 27 proteins; GlycosylTransferases (GT) in 19 proteins; Carbohydrate Esterases (CE) in 2 proteins; Carbohydrate-Binding Modules (CBM) in 7 proteins

GH1 (4): RDV58_06015 [WMS32703.1]; RDV58_06525 [WMS34367.1]; RDV58_04320 (LacG) [WMS34198.1]; RDV58_03785 [WMS34096.1]
GH8 (1): RDV58_04575 [WMS34245.1]
GH13 (4): RDV58_06935 (DexB) [WMS32880.1]; RDV58_03835 [WMS34105.1]; RDV58_06945 (GtfA) [WMS32882.1]; RDV58_00230 (TreC) [WMS33487.1]
GH23 (1): RDV58_06110 [WMS32720.1]
GH25 (2): RDV58_07800 [WMS33045.1]; RDV58_07720 [WMS33029.1]
GH31 (1): RDV58_01445 [WMS33685.1]
GH32 (2): RDV58_01335 [WMS33666.1]; RDV58_02645 [WMS33907.1]
GH36 (1): RDV58_06965 [WMS32886.1]
GH66 (1): RDV58_00250 (DexA) [WMS34328.1]
GH68 (1): RDV58_00180 [WMS34327.1]
GH70 (3): RDV58_06845 (GtfD) [WMS32862.1]; RDV58_06425 (GtfC) [WMS32781.1]; RDV58_06430 (GtfB) [WMS32782.1]
GH73 (1): RDV58_01325 [WMS33664.1]
GH77 (1): RDV58_03970 (MalQ) [WMS34132.1]
GHnc (1): RDV58_00790 [WMS33584.1]
GT2 (6): RDV58_07180 [WMS32926.1]; RDV58_04570 [WMS34244.1]; RDV58_07175 [WMS32925.1]; RDV58_07215 [WMS32933.1]; RDV58_07200 [WMS32930.1]; RDV58_00450 [WMS33525.1]
GT4 (3): RDV58_07220 [WMS32934.1]; RDV58_03840 [WMS34106.1]; RDV58_03845 [WMS34107.1]
GT5 (1): RDV58_04095 (GlgA) [WMS34157.1]
GT8 (1): RDV58_06305 [WMS32758.1]
GT28 (1): RDV58_08430 [WMS33165.1]
GT35 (2): RDV58_04100 [WMS34158.1]; RDV58_03975 [WMS34133.1]
GT51 (3): RDV58_02240 (Pbp2A) [WMS33829.1]; RDV58_08840 (Pbp1A) [WMS33241.1]; RDV58_02050 (Pbp1B) [WMS33795.1]
GT119 (2): RDV58_05215 [WMS32555.1]; RDV58_07700 [WMS33025.1]
CE4 (1): RDV58_08120 [WMS33105.1]
CE9 (1): RDV58_08970 (NagA) [WMS33267.1]
CBM41+CBM48+GH13 (1): RDV58_04075 (PulA) [WMS34153.1]
CBM48+GH13 (1): RDV58_04080 (GlgB) [WMS34154.1]
CBM50 (3): RDV58_09300 [WMS33328.1]; RDV58_07455 [WMS32979.1]; RDV58_00795 [WMS33585.1]
CBM66+GH32+CBM66 (1): RDV58_01330 (FruA) [WMS33665.1]